Cellular respiration > oxidative phosphorylation > ATP synthase complex > peripheral MF1 subcomplex > subunit delta/OSCP
Oryza sativa Japonica Group, MapMan bin assignment (MapMan store resource 541)

Identifier: 2.4.6.2.4
Parent bin: Cellular respiration > oxidative phosphorylation > ATP synthase complex > peripheral MF1 subcomplex

Genes assigned to this bin (1):
- LOC4341660 (ATP synthase subunit O, mitochondrial)
